A KEGG organism pathway
Organism: Methylobacterium nodulans (Prokaryotes > Bacteria > Alphaproteobacteria > Methylobacterium)
Derived from the reference map by orthology, which does not show that the pathway is active here.

## Reactions
  1D-myo-Inositol 3-phosphate => myo-Inositol. 1D-myo-Inositol 3-phosphate + H2O <=> myo-Inositol + Orthophosphate (R01187, EC 3.1.3.25). Catalysed by myo-inositol-1(or 4)-monophosphatase: Mnod_0361, Mnod_4828, Mnod_7280, Mnod_2060.
  Inositol 1-phosphate => myo-Inositol. Inositol 1-phosphate + H2O <=> myo-Inositol + Orthophosphate (R01185, EC 3.1.3.25). Catalysed by myo-inositol-1(or 4)-monophosphatase: Mnod_0361, Mnod_4828, Mnod_7280, Mnod_2060.
  myo-Inositol <=> 2,4,6/3,5-Pentahydroxycyclohexanone. myo-Inositol + NAD+ <=> 2,4,6/3,5-Pentahydroxycyclohexanone + NADH + H+ (R01183, EC 1.1.1.18). Catalysed by myo-inositol 2-dehydrogenase / D-chiro-inositol 1-dehydrogenase: Mnod_7807.
  2,4,6/3,5-Pentahydroxycyclohexanone <=> 3D-3,5/4-Trihydroxycyclohexane-1,2-dione. 2,4,6/3,5-Pentahydroxycyclohexanone <=> 3D-3,5/4-Trihydroxycyclohexane-1,2-dione + H2O (R02782, EC 4.2.1.44). Catalysed by inosose dehydratase: Mnod_7800.
  3D-3,5/4-Trihydroxycyclohexane-1,2-dione => 5-Deoxy-D-glucuronate. 3D-3,5/4-Trihydroxycyclohexane-1,2-dione + H2O <=> 5-Deoxy-D-glucuronate (R08603, EC 3.7.1.22). Catalysed by 3D-(3,5/4)-trihydroxycyclohexane-1,2-dione acylhydrolase (decyclizing): Mnod_7802.
  5-Deoxy-D-glucuronate <=> 2-Deoxy-5-keto-D-gluconic acid (R08503, EC 5.3.1.30). Catalysed by 5-deoxy-glucuronate isomerase: Mnod_7801.
  2-Deoxy-5-keto-D-gluconic acid => 2-Deoxy-5-keto-D-gluconic acid 6-phosphate. 2-Deoxy-5-keto-D-gluconic acid + ATP <=> 2-Deoxy-5-keto-D-gluconic acid 6-phosphate + ADP (R05661, EC 2.7.1.92). Catalysed by 5-dehydro-2-deoxygluconokinase: Mnod_7803.
  3-Oxopropanoate => Acetyl-CoA. 3-Oxopropanoate + CoA + NAD+ <=> Acetyl-CoA + CO2 + NADH + H+ (R00705, EC 1.2.1.18, 1.2.1.27). Catalysed by malonate-semialdehyde dehydrogenase (acetylating) / methylmalonate-semialdehyde dehydrogenase: Mnod_2521, Mnod_2175.
  3-Oxopropanoate => Acetyl-CoA. 3-Oxopropanoate + CoA + NADP+ <=> Acetyl-CoA + CO2 + NADPH + H+ (R00706, EC 1.2.1.18). Catalysed by malonate-semialdehyde dehydrogenase (acetylating) / methylmalonate-semialdehyde dehydrogenase: Mnod_2521, Mnod_2175.
  Glycerone phosphate => D-Glyceraldehyde 3-phosphate. D-Glyceraldehyde 3-phosphate <=> Glycerone phosphate (R01015, EC 5.3.1.1). Catalysed by triosephosphate isomerase (TIM): Mnod_5571.
  myo-Inositol 4-phosphate => myo-Inositol. myo-Inositol 4-phosphate + H2O <=> myo-Inositol + Orthophosphate (R01186, EC 3.1.3.25). Catalysed by myo-inositol-1(or 4)-monophosphatase: Mnod_0361, Mnod_4828, Mnod_7280, Mnod_2060.
  Phytic acid => D-myo-Inositol 1,2,4,5,6-pentakisphosphate. Phytic acid + H2O <=> D-myo-Inositol 1,2,4,5,6-pentakisphosphate + Orthophosphate (R03371, EC 3.1.3.8). Catalysed by 3-phytase: Mnod_1936.
  D-Glucose 6-phosphate <=> 1D-myo-Inositol 3-phosphate (R07324, EC 5.5.1.4). Catalysed by myo-inositol-1-phosphate synthase: Mnod_4642.
  1D-chiro-Inositol <=> 1-Keto-D-chiro-inositol. 1D-chiro-Inositol + NAD+ <=> 1-Keto-D-chiro-inositol + NADH + H+ (R09951, EC 1.1.1.369). Catalysed by myo-inositol 2-dehydrogenase / D-chiro-inositol 1-dehydrogenase: Mnod_7807.
  1-Keto-D-chiro-inositol <=> 2,4,6/3,5-Pentahydroxycyclohexanone (R09952, EC 5.3.99.11). Catalysed by 2-keto-myo-inositol isomerase: Mnod_7806.

Name of this pathway: Inositol phosphate metabolism - Methylobacterium nodulans
KEGG pathway mno00562
Class: Metabolism > Carbohydrate metabolism
